Gluconeogenesis in Tardiphaga robiniae 581

Genome GCF_014189415.1 (Alphaproteobacteria); 4 of 6 orthologous groups present.

- PpsA, Phosphoenolpyruvate synthase/pyruvate phosphate dikinase (COG0574; EC 2.7.9.1;EC 2.7.9.2): HB776_RS28345 (WP_184513433.1, 990 aa)
- PckA, Phosphoenolpyruvate carboxykinase, ATP-dependent (COG1866; EC 4.1.1.49): HB776_RS27070 (WP_184513148.1, 537 aa)
- Fbp, Fructose-1,6-bisphosphatase (COG0158; EC 3.1.3.11): HB776_RS18565 (WP_184511867.1, 345 aa), HB776_RS19100 (WP_244628666.1, 332 aa)
- SuhB, Archaeal fructose-1,6-bisphosphatase (COG0483; EC 3.1.3.11): HB776_RS15665 (WP_068735150.1, 263 aa), HB776_RS20095 (WP_120287185.1, 260 aa), HB776_RS29655 (WP_184513733.1, 269 aa)
Not found in this genome: PckG (COG1274), FbpC (COG3855)
